Hormone signaling, transport, and metabolism

Organism: Oryza nivara
Source: Plant Reactome R-ONI-2744341

Inferred computationally, by protein orthology, from the curated rice pathway; names of forms and residue numbers follow that pathway's proteins.

Parent pathway: Metabolism and regulation
Child pathways:
- Strigolactone biosynthesis (followed by: Strigolactone signaling)
- Strigolactone signaling
- IAA biosynthesis I
- IAA biosynthesis II
- Brassinosteroid biosynthesis II
- Trans-zeatin biosynthesis
- Cytokinins 7-N-glucoside biosynthesis
- Cytokinins 9-N-glucoside biosynthesis
- Cytokinins-O-glucoside biosynthesis
- Jasmonic acid biosynthesis
- Jasmonic acid signaling
- GA12 biosynthesis
- Gibberellin biosynthesis I (non C-3, non C-13 hydroxylation)
- Gibberellin biosynthesis II (early C-3 hydroxylation)
- Gibberellin biosynthesis III (early C-13 hydroxylation)
- ABA biosynthesis and mediated signaling
- Abscisic acid homeostasis
- Ethylene biosynthesis and signaling
- Brassinosteroid signaling
- Gibberellin signaling
- Salicylic acid signaling
- Auxin signalling
- Auxin transport

Genes (sub-pathways included) (310): ONIVA01G02440, ONIVA01G03560, ONIVA01G04400, ONIVA01G04620, ONIVA01G04950, ONIVA01G05300, ONIVA01G05570, ONIVA01G06520, ONIVA01G06620, ONIVA01G06880, ONIVA01G06980, ONIVA01G07020, ONIVA01G07410, ONIVA01G08930, ONIVA01G09020, ONIVA01G09800, ONIVA01G10280, ONIVA01G10790, ONIVA01G11170, ONIVA01G11570, ONIVA01G11830, ONIVA01G11920, ONIVA01G12160, ONIVA01G14200, ONIVA01G14490, ONIVA01G19020, ONIVA01G22290, ONIVA01G22710, ONIVA01G26380, ONIVA01G27540, ONIVA01G27650, ONIVA01G28510, ONIVA01G29290, ONIVA01G29330, ONIVA01G31180, ONIVA01G31770, ONIVA01G32020, ONIVA01G32840, ONIVA01G32920, ONIVA01G34190, ONIVA01G35020, ONIVA01G35310, ONIVA01G35630, ONIVA01G36600, ONIVA01G36730, ONIVA01G39000, ONIVA01G39320, ONIVA01G39980, ONIVA01G40140, ONIVA01G40720, ONIVA01G42000, ONIVA01G42370, ONIVA01G42480, ONIVA01G48030, ONIVA01G48620, ONIVA02G01450, ONIVA02G03810, ONIVA02G05890, ONIVA02G06450, ONIVA02G06860, ONIVA02G07170, ONIVA02G08840, ONIVA02G09670, ONIVA02G10020, ONIVA02G10430, ONIVA02G10940, ONIVA02G11550, ONIVA02G15080, ONIVA02G20120, ONIVA02G22590, ONIVA02G24000, ONIVA02G24160, ONIVA02G25690, ONIVA02G27590, ONIVA02G27600, ONIVA02G28460, ONIVA02G31150, ONIVA02G33800, ONIVA02G34070, ONIVA02G35170, ONIVA02G35510, ONIVA02G35820, ONIVA02G38490, ONIVA02G40110, ONIVA02G41260, ONIVA03G02020, ONIVA03G02230, ONIVA03G03670, ONIVA03G04830, ONIVA03G05820, ONIVA03G05920, ONIVA03G05930, ONIVA03G07830, ONIVA03G11590, ONIVA03G12870, ONIVA03G13160, ONIVA03G14880, ONIVA03G16290, ONIVA03G16390, ONIVA03G16680, ONIVA03G16930, ONIVA03G17390, ONIVA03G18890, ONIVA03G21480, ONIVA03G22120, ONIVA03G22720, ONIVA03G23300, ONIVA03G24100, ONIVA03G24210, ONIVA03G25160, ONIVA03G25170, ONIVA03G25250, ONIVA03G27960, ONIVA03G29830, ONIVA03G31130, ONIVA03G32670, ONIVA03G32890, ONIVA03G34250, ONIVA03G34920, ONIVA03G34990, ONIVA03G36740, ONIVA03G38190, ONIVA03G39430, ONIVA03G40040, ONIVA03G41140, ONIVA03G41180, ONIVA03G43770, ONIVA04G01870, ONIVA04G02070, ONIVA04G02680, ONIVA04G03680, ONIVA04G05900, ONIVA04G05910, ONIVA04G08790, ONIVA04G08810, ONIVA04G09060, ONIVA04G11850, ONIVA04G12340, ONIVA04G12630, ONIVA04G13220, ONIVA04G17300, ONIVA04G18780, ONIVA04G18900, ONIVA04G19120, ONIVA04G20460, ONIVA04G20610, ONIVA04G21040, ONIVA04G21180, ONIVA04G21260, ONIVA04G21470, ONIVA04G22240, ONIVA04G23530, ONIVA04G25390, ONIVA04G25750, ONIVA04G26210, ONIVA04G26810, ONIVA04G27140, ONIVA04G27670, ONIVA04G29040, ONIVA04G29840, ONIVA05G02340, ONIVA05G02920, ONIVA05G03420, ONIVA05G05080, ONIVA05G06890, ONIVA05G09410, ONIVA05G11920, ONIVA05G12100, ONIVA05G16740, ONIVA05G19180, ONIVA05G19550, ONIVA05G20930, ONIVA05G23630, ONIVA05G24450, ONIVA05G24850, ONIVA05G26680, ONIVA05G26750, ONIVA05G27700, ONIVA05G27870, ONIVA05G28890, ONIVA05G29530, ONIVA05G29850, ONIVA06G00080, ONIVA06G00270, ONIVA06G00640, ONIVA06G01910, ONIVA06G04840, ONIVA06G07160, ONIVA06G09660, ONIVA06G16090, ONIVA06G17820, ONIVA06G22750, ONIVA06G22770, ONIVA06G22790, ONIVA06G22890, ONIVA06G23170, ONIVA06G27040, ONIVA06G27630, ONIVA06G28270, ONIVA06G28560, ONIVA06G29220, ONIVA07G00050, ONIVA07G01070, ONIVA07G01380, ONIVA07G02470, ONIVA07G06930, ONIVA07G07090, ONIVA07G07960, ONIVA07G08730, ONIVA07G10100, ONIVA07G13410, ONIVA07G17740, ONIVA07G18390, ONIVA07G19220, ONIVA07G20010, ONIVA07G20640, ONIVA07G20900, ONIVA07G21360, ONIVA07G26490, ONIVA07G26580, ONIVA07G26680, ONIVA07G27070, ONIVA08G00670, ONIVA08G03150, ONIVA08G03440, ONIVA08G03760, ONIVA08G05220, ONIVA08G13920, ONIVA08G14000, ONIVA08G15230, ONIVA08G16500, ONIVA08G16620, ONIVA08G17420, ONIVA08G18960, ONIVA08G19430, ONIVA08G20380, ONIVA08G21510, ONIVA08G22170, ONIVA08G22530, ONIVA08G22540, ONIVA08G22570, ONIVA08G22610, ONIVA08G24370, ONIVA08G26190, ONIVA08G26750, ONIVA09G04100, ONIVA09G06440, ONIVA09G06700, ONIVA09G07100, ONIVA09G08610, ONIVA09G09320, ONIVA09G10030, ONIVA09G10050, ONIVA09G11770, ONIVA09G11790, ONIVA09G11980, ONIVA09G12860, ONIVA09G14370, ONIVA09G15490, ONIVA09G16730, ONIVA09G17720, ONIVA09G20270, ONIVA09G20340, ONIVA09G20840, ONIVA10G01660, ONIVA10G02000, ONIVA10G07900, ONIVA10G08300, ONIVA10G08330, ONIVA10G08770, ONIVA10G09040, ONIVA10G12570, ONIVA10G12820, ONIVA10G14460, ONIVA10G14700, ONIVA10G18520, ONIVA10G19440, ONIVA10G20280, ONIVA10G21780, ONIVA10G22030, ONIVA11G01240, ONIVA11G03370, ONIVA11G05730, ONIVA11G07120, ONIVA11G09970, ONIVA11G11850, ONIVA11G12360, ONIVA11G13150, ONIVA11G14450, ONIVA11G15240, ONIVA11G15850, ONIVA11G15990, ONIVA11G18010, ONIVA11G19100, ONIVA11G22310, ONIVA11G22350, ONIVA12G00250, ONIVA12G02820, ONIVA12G09530, ONIVA12G10760, ONIVA12G12070, ONIVA12G12980, ONIVA12G14290, ONIVA12G14420, ONIVA12G16010, ONIVA12G16690, ONIVA12G16840, ONIVA12G17350, ONIVA12G17950, ONIVA12G17980